UDP-alpha-D-glucuronate biosynthesis in Campylobacter massiliensis

Class: Nucleotide-sugar biosynthesis. Proteins placed by automatic annotation (unreviewed entries).

Sub-pathway: UDP-alpha-D-glucuronate from UDP-alpha-D-glucose
Step 1 of 1: UDP-glucose 6-dehydrogenase (EC 1.1.1.22). Genes: H7R39_10410 (A0A842J6S6)
  UDP-alpha-D-glucose + 2 NAD(+) + H2O = UDP-alpha-D-glucuronate + 2 NADH + 3 H(+) [RHEA:23596]
